Oxidative Phosphorylation in Arcanobacterium phocae DSM 10002
Subsystem of EMBL GEMs Arcanobacterium phocae DSM 10002, a genome-scale metabolic model of Arcanobacterium phocae DSM 10002. It holds 9 reactions and 13 genes.
The model file names no subsystems; reactions are grouped by the subsystem or pathway that their identifiers have in BiGG, VMH, KEGG or MetaCyc, so a group may be only a fragment of its pathway.

- ATP [cytosol] + H2O [cytosol] + Calcium [extracellular space] -> ADP [cytosol] + Calcium [cytosol] + H+ [cytosol] + Phosphate [cytosol]. Calcium transport via ABC system (EC 3.6.3.8), no gene assigned.
- 2 H+ [cytosol] + 0.5 O2 [cytosol] + Ubiquinol-8 [cytosol] -> H2O [cytosol] + Ubiquinone-8 [cytosol] + 2 H+ [extracellular space]. Cytochrome oxidase bd (ubiquinol-8: 2 protons), encoded by cydC [WP_091280942_1] and cydD [WP_091280944_1] and cydB [WP_091280959_1] and BLT51_RS05790 [WP_091280962_1].
- Glycerol 3-phosphate + Ubiquinone-8 -> Dihydroxyacetone phosphate + Ubiquinol-8 in the cytosol. Glycerol-3-phosphate dehydrogenase (ubiquinone-8), encoded by glpB [WP_091278748_1] and BLT51_RS00845 [WP_091278749_1].
- Glycerol 3-phosphate + Menaquinone 8 -> Dihydroxyacetone phosphate + Menaquinol 8 in the cytosol. Glycerol-3-phosphate dehydrogenase (menaquinone-8), encoded by glpB [WP_091278748_1] and BLT51_RS00845 [WP_091278749_1].
- 2-Demethylmenaquinone 8 + Glycerol 3-phosphate -> 2-Demethylmenaquinol 8 + Dihydroxyacetone phosphate in the cytosol. Glycerol-3-phosphate dehydrogenase (demethylmenaquinone-8) (EC 1.1.99.5), encoded by glpB [WP_091278748_1] and BLT51_RS00845 [WP_091278749_1].
- L-Lactate + Ubiquinone-8 -> Pyruvate + Ubiquinol-8 in the cytosol. L-Lactate dehydrogenase (ubiquinone) (EC 1.1.2.3), encoded by WP_091279358.1 and BLT51_RS02165 [WP_091279361_1] and BLT51_RS02170 [WP_091279364_1].
- L-Lactate + Menaquinone 8 -> Menaquinol 8 + Pyruvate in the cytosol. L-Lactate dehydrogenase (menaquinone) (EC 1.1.2.3), encoded by WP_091279358.1 and BLT51_RS02165 [WP_091279361_1] and BLT51_RS02170 [WP_091279364_1].
- H+ + Nicotinamide adenine dinucleotide - reduced + Ubiquinone-8 -> Nicotinamide adenine dinucleotide + Ubiquinol-8 in the cytosol. NADH dehydrogenase (ubiquinone-8 ), encoded by BLT51_RS05160 [WP_091280674_1].
- H+ + Nicotinamide adenine dinucleotide phosphate - reduced + Oxidized thioredoxin -> Nicotinamide adenine dinucleotide phosphate + Reduced thioredoxin in the cytosol. Thioredoxin reductase (NADPH) (EC 1.8.1.9), encoded by trxB [WP_091279443_1] or ahpF [WP_091280353_1] or trxA [WP_091280969_1] or (trxB [WP_091279443_1] and trxA [WP_091280969_1]) or (ahpF [WP_091280353_1] and trxA [WP_091280969_1]).